Pathway: Biotin metabolism - Rhizobium indigoferae
KEGG pathway rif00780
Organism: Rhizobium indigoferae (Prokaryotes > Bacteria > Alphaproteobacteria > Rhizobium)
The steps and any description are KEGG's general ones. This genome's genes are matched to them by orthology.
Only part of this genome's gene assignments is listed here.
Class: Metabolism > Metabolism of cofactors and vitamins

[Pimeloyl-ACP biosynthesis, BioC-BioH pathway, malonyl-ACP => pimeloyl-ACP (module M00572, partly present)]
1) Malonyl-[acyl-carrier protein] => Malonyl-[acp] methyl ester. Reaction R09543.
2) Malonyl-[acp] methyl ester => 3-Ketoglutaryl-[acp] methyl ester. Malonyl-[acp] methyl ester + Malonyl-[acyl-carrier protein] <=> 3-Ketoglutaryl-[acp] methyl ester + CO2 + Acyl-carrier protein (R10115, EC 2.3.1.179, 2.3.1.41). Catalysed by 3-oxoacyl-[acyl-carrier-protein] synthase I: fabB (U5G49_004504); 3-oxoacyl-[acyl-carrier-protein] synthase II: fabF (U5G49_001239), fabF (U5G49_001969), U5G49_002363, U5G49_002364.
3) 3-Ketoglutaryl-[acp] methyl ester => 3-Hydroxyglutaryl-[acp] methyl ester. 3-Ketoglutaryl-[acp] methyl ester + NADPH + H+ <=> 3-Hydroxyglutaryl-[acp] methyl ester + NADP+ (R10116, EC 1.1.1.100). Catalysed by 3-oxoacyl-[acyl-carrier protein] reductase: U5G49_000793, U5G49_001103, fabG (U5G49_001237), U5G49_003453, U5G49_003641, U5G49_004050, U5G49_006947.
4) 3-Hydroxyglutaryl-[acp] methyl ester => Enoylglutaryl-[acp] methyl ester. 3-Hydroxyglutaryl-[acp] methyl ester <=> Enoylglutaryl-[acp] methyl ester + H2O (R10117, EC 4.2.1.59). Catalysed by 3-hydroxyacyl-[acyl-carrier-protein] dehydratase: fabZ (U5G49_001803), U5G49_002365.
5) Enoylglutaryl-[acp] methyl ester => Glutaryl-[acp] methyl ester. Enoylglutaryl-[acp] methyl ester + NADPH + H+ <=> Glutaryl-[acp] methyl ester + NADP+ (R10118, EC 1.3.1.10). Catalysed by enoyl-[acyl-carrier protein] reductase I: fabI (U5G49_000622), fabI (U5G49_004505).
6) Glutaryl-[acp] methyl ester => 3-Ketopimeloyl-[acp] methyl ester. Glutaryl-[acp] methyl ester + Malonyl-[acyl-carrier protein] <=> 3-Ketopimeloyl-[acp] methyl ester + CO2 + Acyl-carrier protein (R10119, EC 2.3.1.179, 2.3.1.41). Catalysed by 3-oxoacyl-[acyl-carrier-protein] synthase I: fabB; 3-oxoacyl-[acyl-carrier-protein] synthase II: fabF, U5G49_002363, U5G49_002364.
7) 3-Ketopimeloyl-[acp] methyl ester => 3-Hydroxypimeloyl-[acp] methyl ester. 3-Ketopimeloyl-[acp] methyl ester + NADPH + H+ <=> 3-Hydroxypimeloyl-[acp] methyl ester + NADP+ (R10120, EC 1.1.1.100). Catalysed by 3-oxoacyl-[acyl-carrier protein] reductase: U5G49_000793, U5G49_001103, fabG, U5G49_003453, U5G49_003641, U5G49_004050, U5G49_006947.
8) 3-Hydroxypimeloyl-[acp] methyl ester => Enoylpimeloyl-[acp] methyl ester. 3-Hydroxypimeloyl-[acp] methyl ester <=> Enoylpimeloyl-[acp] methyl ester + H2O (R10121, EC 4.2.1.59). Catalysed by 3-hydroxyacyl-[acyl-carrier-protein] dehydratase: fabZ, U5G49_002365.
9) Enoylpimeloyl-[acp] methyl ester => Pimeloyl-[acyl-carrier protein] methyl ester. Enoylpimeloyl-[acp] methyl ester + NADPH + H+ <=> Pimeloyl-[acyl-carrier protein] methyl ester + NADP+ (R10122, EC 1.3.1.10). Catalysed by enoyl-[acyl-carrier protein] reductase I: fabI.
10) Pimeloyl-[acyl-carrier protein] methyl ester => Pimeloyl-[acyl-carrier protein]. Reaction R09725.

[Further reactions]
- Biotin => Biotinyl-5'-AMP. ATP + Biotin <=> Diphosphate + Biotinyl-5'-AMP (R01074, EC 6.3.4.15). Catalysed by BirA family transcriptional regulator, biotin operon repressor / biotin---[acetyl-CoA-carboxylase] ligase: U5G49_001414.
- Biotinyl-5'-AMP => Holo-[carboxylase]. Biotinyl-5'-AMP + Apo-[carboxylase] <=> AMP + Holo-[carboxylase] (R05145, EC 6.3.4.15). Catalysed by BirA family transcriptional regulator, biotin operon repressor / biotin---[acetyl-CoA-carboxylase] ligase: U5G49_001414.
- Biotin sulfoxide => Biotin. Biotin sulfoxide + NADPH + H+ <=> Biotin + NADP+ + H2O (R10127, EC 1.-.-.-). Catalysed by biotin/methionine sulfoxide reductase: U5G49_005489.
